Organism: Acanthochromis polyacanthus. Proteins placed by automatic annotation (unreviewed entries).

Member: dihydropyrimidine dehydrogenase (NADP(+)) (EC 1.3.1.2). Genes: ENSAPOG00000009496.1 (A0A3Q1ETP1)
  5,6-dihydrothymine + NADP(+) = thymine + NADPH + H(+) [RHEA:58284]
  5,6-dihydrouracil + NADP(+) = uracil + NADPH + H(+) [RHEA:18093]

Pathway: beta-alanine biosynthesis (amino-acid biosynthesis) in Acanthochromis polyacanthus.
